Photosynthesis > photophosphorylation > cyclic electron flow > PGR5-PGRL1 complex
Phyllostachys edulis, MapMan bin assignment (PLAZA 5.0)

Identifier: 1.1.6.1
Parent bin: Photosynthesis > photophosphorylation > cyclic electron flow
Child terms with annotated genes: Photosynthesis > photophosphorylation > cyclic electron flow > PGR5-PGRL1 complex > component PGR5 (2); Photosynthesis > photophosphorylation > cyclic electron flow > PGR5-PGRL1 complex > component PGRL1 (3)

Photosynthesis > photophosphorylation > cyclic electron flow > PGR5-PGRL1 complex > component PGR5 (2):
PH02Gene47991, PH02Gene39089

Photosynthesis > photophosphorylation > cyclic electron flow > PGR5-PGRL1 complex > component PGRL1 (3):
PH02Gene32587, PH02Gene08930, PH02Gene21309
